MapMan bin: Protein biosynthesis > translation initiation > Pre-Initiation Complex (PIC) module > eIF2 Met-tRNA binding factor activity > eIF2-GDP recycling complex (eIF2B) > component eIF2B-gamma
Species: Triticum dicoccoides
Database: MapMan bin assignment (PLAZA 5.0)
Identifier: 17.4.1.2.3.3
Parent bin: Protein biosynthesis > translation initiation > Pre-Initiation Complex (PIC) module > eIF2 Met-tRNA binding factor activity > eIF2-GDP recycling complex (eIF2B)

Genes assigned to this bin (2):
- LOC119329149 (translation initiation factor eIF-2B subunit gamma-like)
- TRIDC7BG040120
